AMP biosynthesis via salvage pathway in Aphanomyces astaci

Class: Purine metabolism. Proteins placed by automatic annotation (unreviewed entries).

Sub-pathway: AMP from adenine
Step 1 of 1: adenine phosphoribosyltransferase (EC 2.4.2.7). Genes: B5M09_009716 (A0A3R7W4Y4)
  AMP + diphosphate = 5-phospho-alpha-D-ribose 1-diphosphate + adenine [RHEA:16609]

Sub-pathway: AMP from adenosine
Step 1 of 1: adenosine kinase (EC 2.7.1.20). Genes: B5M09_010282 (A0A3R7Z6K6)
  adenosine + ATP = AMP + ADP + H(+) [RHEA:20824]
